One subsystem of 16bestgem Undaria pinnatifida, a genome-scale metabolic model of Undaria pinnatifida: 6 reactions and 38 genes.

- NAD+ + D-glycerate <-> H+ + hydroxypyruvate + NADH in the cytosol. glycerate dehydrogenase, encoded by (UNPIN0004CG0740 and UNPIN0004CG0730) or (UNPIN0004CG0740) or (UNPIN0004CG0730).
- L-serine + a tetrahydrofolate <-> glycine + a 5,10-methylenetetrahydrofolate + H2O in the cytosol. 5,10-Methylenetetrahydrofolate:glycine hydroxymethyltransferase, encoded by (UNPIN1848CG0010) or (UNPIN0123CG0060) or (UNPIN0134CG0200) or (UNPIN2982CG0010) or (UNPIN2982CG0010 and UNPIN1848CG0010) or (UNPIN0542CG0060).
- glycine + a tetrahydrofolate + NAD+ <-> a 5,10-methylenetetrahydrofolate + ammonium + CO2 + NADH in the cytosol. glycine synthase, encoded by (UNPIN1301CG0030 and UNPIN0297CG0010) or (UNPIN1301CG0040 and UNPIN0297CG0020) or (UNPIN0464CG0030 and UNPIN0464CG0020) or (UNPIN0348CG0010).
- glycine + 2-oxoglutarate <-> glyoxylate + L-glutamate in the cytosol. Glycine:2-oxoglutarate aminotransferase, encoded by (UNPIN0050CG0270 and UNPIN1883CG0030) or (UNPIN1930CG0020 and UNPIN0889CG0070 and UNPIN2479CG0010 and UNPIN0889CG0080 and UNPIN0700CG0100) or (UNPIN0061CG0350) or (UNPIN1883CG0020).
- H2O + 2-phosphoglycolate -> glycolate + phosphate in the cytosol. phosphoglycolate phosphatase, encoded by (UNPIN1158CG0010) or (UNPIN0052CG0060) or (UNPIN0716CG0030 and UNPIN0087CG0280) or (UNPIN0812CG0010 and UNPIN2595CG0030 and UNPIN2595CG0020) or (UNPIN0052CG0060 and UNPIN0052CG0080 and UNPIN0052CG0070).
- glycolate + dioxygen -> glyoxylate + hydrogen peroxide in the cytosol. (S)-2-hydroxy-acid oxidase, encoded by (UNPIN0248CG0100) or (UNPIN0049CG0010 and UNPIN0533CG0040 and UNPIN0172CG0090) or (UNPIN0533CG0040) or (UNPIN0049CG0010) or (UNPIN0172CG0090) or (UNPIN0280CG0030) or (UNPIN0049CG0010 and UNPIN0172CG0090) or (UNPIN1194CG0040).

Subsystem: photorespiration